A KEGG organism pathway
Organism: Phocoena sinus (vaquita) (Eukaryotes > Animals > Mammals > Artiodactyla)
The steps and any description are KEGG's general ones. This genome's genes are matched to them by orthology.

Interactions and regulation (reference wiring, genes placed by orthology)
Key: -> activation, -| inhibition, => induced expression, =| repressed expression, --- binding, -+- dissociation, ..> indirect effect, -/- lost interaction, ... state change.
PTEN -/- Phosphatidylinositol-3,4,5-trisphosphate
EGF -> EGFR
EGFR -> PIK3CD group (PIK3CD, PIK3CB, PIK3CA, PIK3R1, PIK3R2, 116742613 [PIK3R1_2_3]); GRB2
GRB2 -> SOS2/SOS1
SOS2/SOS1 -> HRAS group (HRAS, KRAS, NRAS, 116751649 [HRAS])
HRAS group -> BRAF/RAF1/ARAF
BRAF/RAF1/ARAF -> MAP2K1/MAP2K2 (phosphorylation)
MAP2K1/MAP2K2 -> MAPK1/MAPK3 (phosphorylation)
MAPK1/MAPK3 -> ELK1 (phosphorylation)
PIK3CD group is linked to PDPK1 and ILK via Phosphatidylinositol-3,4,5-trisphosphate
ILK -> AKT2/AKT1/AKT3 (phosphorylation)
AKT2/AKT1/AKT3 -| CASP9; BAD; FOXO3 (phosphorylation)
PDPK1 -> AKT2/AKT1/AKT3 (phosphorylation)
KRAS -> BRAF/RAF1/ARAF
the complex of AXIN1/AXIN2 + GSK3B + APC/APC2 -/- CTNNB1
CTNNB1 -> TCF7 group (TCF7, TCF7L1, TCF7L2, LEF1)
TCF7 group => MYC; CCND1
TP53 -/- CDKN1A; GADD45A/GADD45B/GADD45G; BAX; BAK1; DDB2; POLK

Genes
PIK3CD (116751286): phosphatidylinositol 4,5-bisphosphate 3-kinase catalytic subunit delta isoform isoform X1 [K00922; EC 2.7.1.153]
PIK3CB (116752953): phosphatidylinositol 4,5-bisphosphate 3-kinase catalytic subunit beta isoform isoform X1 [K00922; EC 2.7.1.153]
PIK3CA (116752990): phosphatidylinositol 4,5-bisphosphate 3-kinase catalytic subunit alpha isoform [K00922; EC 2.7.1.153]
PTEN (116741761): phosphatidylinositol 3,4,5-trisphosphate 3-phosphatase and dual-specificity protein phosphatase PTEN [K01110; EC 3.1.3.16, 3.1.3.48, 3.1.3.67]
APC (116750639): adenomatous polyposis coli protein isoform X1 [K02085]
APC2 (116750869): LOW QUALITY PROTEIN: adenomatous polyposis coli protein 2 [K02085]
CTNNB1 (116761571): LOW QUALITY PROTEIN: catenin beta-1 [K02105]
AXIN1 (116739932): axin-1 isoform X1 [K02157]
BAD (116758242): bcl2-associated agonist of cell death [K02158]
BAX (116744670): apoptosis regulator BAX isoform X1 [K02159]
TCF7 (116752164): transcription factor 7 isoform X1 [K02620]
116742613: phosphoinositide-3-kinase regulatory subunit alpha/beta/delta [K02649]
PIK3R1 (116750604): phosphatidylinositol 3-kinase regulatory subunit alpha isoform X1 [K02649]
PIK3R2 (116751944): phosphatidylinositol 3-kinase regulatory subunit beta [K02649]
116751649: uncharacterized protein LOC116751649 [K02833]
HRAS (116757893): GTPase HRas isoform X1 [K02833]
GSK3B (116752844): glycogen synthase kinase-3 beta isoform X1 [K03083; EC 2.7.11.26]
SOS2 (116747062): son of sevenless homolog 2 [K03099]
SOS1 (116764289): son of sevenless homolog 1 isoform X1 [K03099]
POLK (116750717): DNA polymerase kappa [K03511; EC 2.7.7.7]
EGF (116754608): pro-epidermal growth factor isoform X1 [K04357]
EGFR (116759758): epidermal growth factor receptor isoform X1 [K04361; EC 2.7.10.1]
GRB2 (116746378): growth factor receptor-bound protein 2 [K04364]
BRAF (116759212): serine/threonine-protein kinase B-raf isoform X1 [K04365; EC 2.7.11.1]
RAF1 (116761625): RAF proto-oncogene serine/threonine-protein kinase isoform X1 [K04366; EC 2.7.11.1]
MAP2K1 (116747589): LOW QUALITY PROTEIN: dual specificity mitogen-activated protein kinase kinase 1 [K04368; EC 2.7.12.2]
MAP2K2 (116751189): dual specificity mitogen-activated protein kinase kinase 2 [K04369; EC 2.7.12.2]
MAPK1 (116738910): mitogen-activated protein kinase 1 [K04371; EC 2.7.11.24]
MAPK3 (116740620): mitogen-activated protein kinase 3 isoform X1 [K04371; EC 2.7.11.24]
ELK1 (116747944): ETS domain-containing protein Elk-1 [K04375]
MYC (116742545): myc proto-oncogene protein [K04377]
AXIN2 (116746232): LOW QUALITY PROTEIN: axin-2 [K04385]
CASP9 (116757481): caspase-9 isoform X1 [K04399; EC 3.4.22.62]
GADD45A (116740948): growth arrest and DNA damage-inducible protein GADD45 alpha isoform X1 [K04402]
GADD45B (116752262): growth arrest and DNA damage-inducible protein GADD45 beta [K04402]
GADD45G (116756129): growth arrest and DNA damage-inducible protein GADD45 gamma [K04402]
TP53 (116745739): cellular tumor antigen p53 [K04451]
AKT2 (116743673): RAC-beta serine/threonine-protein kinase [K04456; EC 2.7.11.1]
AKT1 (116748950): RAC-alpha serine/threonine-protein kinase isoform X1 [K04456; EC 2.7.11.1]
AKT3 (116759669): RAC-gamma serine/threonine-protein kinase isoform X1 [K04456; EC 2.7.11.1]
TCF7L1 (116764402): transcription factor 7-like 1 [K04490]
TCF7L2 (116741601): transcription factor 7-like 2 isoform X1 [K04491]
LEF1 (116753891): lymphoid enhancer-binding factor 1 isoform X1 [K04492]
CCND1 (116757387): G1/S-specific cyclin-D1 isoform X1 [K04503]
ERBB2 (116745518): receptor tyrosine-protein kinase erbB-2 [K05083; EC 2.7.10.1]
CDH1 (116743680): cadherin-1 [K05689]
CTNNA3 (116741984): catenin alpha-3 [K05691]
CTNNA1 (116750554): catenin alpha-1 isoform X1 [K05691]
116754301: LOW QUALITY PROTEIN: catenin alpha-1-like [K05691]
CTNNA2 (116764695): catenin alpha-2 isoform X1 [K05691]
ILK (116758733): integrin-linked protein kinase isoform X1 [K06272; EC 2.7.11.1]
PDPK1 (116739722): 3-phosphoinositide-dependent protein kinase 1 [K06276; EC 2.7.11.1]
CDKN1A (116762584): cyclin-dependent kinase inhibitor 1 isoform X1 [K06625]
KRAS (116760326): GTPase KRas isoform X1 [K07827]
NRAS (116739088): GTPase NRas [K07828]
MLH1 (116761817): DNA mismatch repair protein Mlh1 isoform X1 [K08734]
ARAF (116747370): serine/threonine-protein kinase A-Raf isoform X1 [K08845; EC 2.7.11.1]
FOXO3 (116763183): forkhead box protein O3 [K09408]
DDB2 (116757742): DNA damage-binding protein 2 isoform X1 [K10140]
BAK1 (116762061): bcl-2 homologous antagonist/killer isoform X1 [K14021]

The pathway described above: Endometrial cancer - Phocoena sinus (vaquita)
KEGG pathway psiu05213
Class: Human Diseases > Cancer: specific types

Endometrial cancer (EC) is the most common gynaecological malignancy and the fourth most common malignancy in women in the developed world after breast, colorectal and lung cancer. Two types of endometrial carcinoma are distinguished with respect to biology and clinical course. Type-I carcinoma is related to hyperestrogenism by association with endometrial hyperplasia, frequent expression of estrogen and progesterone receptors and younger age, whereas type-II carcinoma is unrelated to estrogen, associated with atrophic endometrium, frequent lack of estrogen and progesterone receptors and older age. The morphologic differences in these cancers are mirrored in their molecular genetic profile with type I showing defects in DNA-mismatch repair and mutations in PTEN, K-ras, and beta-catenin, and type II showing aneuploidy, p53 mutations, and her2/neu amplification.
